Organism: Oryza sativa. Proteins placed by automatic annotation (unreviewed entries).

Sub-pathway: GDP-L-fucose from GDP-alpha-D-mannose
Step 2 of 2: GDP-L-fucose synthase (EC 1.1.1.271). Genes: LOC_Os06g44270.1 (A0A0B4U0M3)
  GDP-beta-L-fucose + NADP(+) = GDP-4-dehydro-alpha-D-rhamnose + NADPH + H(+) [RHEA:18885]

Pathway: GDP-L-fucose biosynthesis via de novo pathway (nucleotide-sugar biosynthesis) in Oryza sativa.
